TP53 network
Organism: Rattus norvegicus. WikiPathways WP1742.
This pathway was inferred from Homo sapiens pathway WP1742.gpml (WP1742_r137125) with a 93.0% conversion rate.
Classified as: p53 signaling pathway; cancer

P53 is not a lonely genome guardian, it operates with the assistance of p73 and p63 within a complex network including distinct but complementary pathways. This protein family presents a      high level of sequence homology in its DNA binding domain. The complexity of the family has been enriched by the alternatively spliced forms of the genes. At present pathway, the alternatively spliced forms of p63 and p73 and how they interact with p53 are shown . However, little is known about the transcriptional regulation of p53 family members. Further studies will tell us whether the three genes of the family also share others regulatory activities.

Proteins on this pathway have targeted assays available via the CPTAC Assay Portal.

Interactions:
- Atm leads to Abl1 (PMID 10713716)
- Atm -- Tp53
- Tp53 leads to Mdm2
- Tp53 leads to Growth arrest and apoptosis
- Tp53 leads to Bok:Pmaip1:Bbc3 complex
- Mdm2 inhibits Tp53
- Tp73 leads to 7xTp73 complex
- Tnfsf10 inhibits Bid:Bcl2 complex
- Tnfsf10 leads to AC095278.1 (Bax-ps2)
- Tnfsf10 leads to Tp53
- Tp73 inhibits Tp53 (PMID 11830511)
- Tp73 inhibits Tp63
- Tp63 leads to Tp53 (PMID 11423969)
- Otx2 leads to Tp53 (PMID 21047732)
- Myc leads to Tp53
- Myc leads to CDKN2A
- CDKN2A inhibits Mdm2
- Tp63 leads to Apoptosis
- Sumo1 leads to Tp53
- Tp63 leads to Tp63
- Tp63 inhibits Tp53 (PMID 9774969)
- Tp63 inhibits Tp63
- Tp63 inhibits IGFBP-3

Genes and proteins (19): Tp63, Cdkn1a, Bid, Tp73, Abl1, Sumo1, Bok, Bax-ps2, Pmaip1, Myc, Bcl2, Tp53, Cdkn2a, Bbc3, Gadd45a, Atm, Otx2, Mdm2, Tnfsf10

Diagram labels: Legend; Reduces transcriptional activity but does not induce degradation; Different isoforms of the protein
References:
- Shaul Y (2000) c-Abl: activation and nuclear targets. Cell Death Differ. PMID 10713716
- Yuan ZM et al. (1999) p73 is regulated by tyrosine kinase c-Abl in the apoptotic response to DNA damage. Nature. PMID 10391251
- Bunt J et al. (2010) Regulation of Cell Cycle Genes and Induction of Senescence by Overexpression of OTX2 in Medulloblastoma Cell Lines. Mol Cancer Res. PMID 21047732
- Ishimoto O et al. (2002) Possible oncogenic potential of DeltaNp73: a newly identified isoform of human p73. Cancer Res. PMID 11830511
- Dohn M et al. (2001) p63alpha and DeltaNp63alpha can induce cell cycle arrest and apoptosis and differentially regulate p53 target genes. Oncogene. PMID 11423969
- Yang A et al. (1998) p63, a p53 homolog at 3q27-29, encodes multiple products with transactivating, death-inducing, and dominant-negative activities. Mol Cell. PMID 9774969